Organism: Chlamydomonas reinhardtii
Source: MapMan bin assignment (PLAZA 5.0)

Component IMP1 (1):
CHLRE_11g467655v5

Component IMP2 (1):
CHLRE_01g027100v5

MapMan bin: Protein modification > targeting peptide maturation > mitochondrion > IMP inner mitochondrial membrane signal peptidase heterodimer
Identifier: 18.11.2.1
Parent bin: Protein modification > targeting peptide maturation > mitochondrion
Child terms with annotated genes: Protein modification > targeting peptide maturation > mitochondrion > IMP inner mitochondrial membrane signal peptidase heterodimer > component IMP1 (1); Protein modification > targeting peptide maturation > mitochondrion > IMP inner mitochondrial membrane signal peptidase heterodimer > component IMP2 (1)
